Methylglyoxal degradation in Legionella shakespearei DSM 23087

Class: Secondary metabolite metabolism. Proteins placed by automatic annotation (unreviewed entries).

Sub-pathway: (R)-lactate from methylglyoxal
Step 2 of 2: hydroxyacylglutathione hydrolase (EC 3.1.2.6). Genes: gloB (Lsha_1945, A0A0W0YQW0)
  an S-(2-hydroxyacyl)glutathione + H2O = a 2-hydroxy carboxylate + glutathione + H(+) [RHEA:21864]
